# Vesicle trafficking > multi-pathway trafficking regulation > clathrin coated vesicle (CCV) machinery > AP-2 cargo adaptor complex > medium subunit mu (AP2M)

Organism: Manihot esculenta
Source: MapMan bin assignment (MapMan store resource 540)

Genes assigned to this bin (1):
- LOC110601851 (AP-2 complex subunit mu)

Identifier: 22.5.1.3.3
Parent bin: Vesicle trafficking > multi-pathway trafficking regulation > clathrin coated vesicle (CCV) machinery > AP-2 cargo adaptor complex
